XMP biosynthesis via de novo pathway in Fusobacterium equinum

Class: Purine metabolism. Proteins placed by automatic annotation (unreviewed entries).

Sub-pathway: XMP from IMP
Step 1 of 1: IMP dehydrogenase (EC 1.1.1.205). Genes: guaB (HMPREF3206_01869, A0A133N6H9)
  IMP + NAD(+) + H2O = XMP + NADH + H(+) [RHEA:11708]
